Organism: Mus musculus (translated from human by orthology)

Regulation collected from pathway and interaction resources:
- Casp3 (Caspase-3) acts on [this gene product] [ELM, HPRD, HPRD-phos; PMID 11500511]
- Dsc1 (Desmocollin-1) acts on [this gene product] [CellChatDB, CellTalkDB, ICELLNET, connectomeDB2020; PMID 27298358]
- Dsc2 (Desmocollin-2) acts on [this gene product] [CellChatDB, ICELLNET, connectomeDB2020; PMID 27298358]
- Dsc3 (Desmocollin-3) acts on [this gene product] [CellChatDB, CellTalkDB, ICELLNET, connectomeDB2020; PMID 27298358]
- Furin (Furin) acts on [this gene product] [HPRD, HPRD-phos; PMID 12586364]
- Binding partners, no direction known: Pkp3 [HPRD, Lit-BM-17; PMID 12707304]

Target: Dsg3
Identifier: Q3UFC6